Amino acids and related molecules in Ignatzschineria larvae DSM 13226
Subsystem of EMBL GEMs Ignatzschineria larvae DSM 13226, a genome-scale metabolic model of Ignatzschineria larvae DSM 13226. It holds 6 reactions and 2 genes.
The model file names no subsystems; reactions are grouped by the subsystem or pathway that their identifiers have in BiGG, VMH, KEGG or MetaCyc, so a group may be only a fragment of its pathway.

1. Acetylornithine deacetylase (ACODA_1), EC 3.5.1.14, 3.5.1.16
   N2-Acetyl-L-ornithine + H2O => Acetate + L Ornithine  (cytosol)

2. Ornithine transacetylase (ORNTAC_1), EC 2.3.1.35
   N2-Acetyl-L-ornithine + L-Glutamate <=> N-Acetyl-L-glutamate + L Ornithine  (cytosol)
   Genes: WP_026879044.1

3. Imidazole glycerol 3 phosphate synthase (IG3PS_1), EC 2.4.2.-, 4.1.3.-, 4.3.2.
   L-Glutamine + 5-[(5-phospho-1-deoxyribulos-1-ylamino)methylideneamino]-1-(5-phosphoribosyl)imidazole-4-carboxamide => 5-Amino-1-(5-Phospho-D-ribosyl)imidazole-4-carboxamide + D-erythro-1-(Imidazol-4-yl)glycerol 3-phosphate + L-Glutamate + 2 H+  (cytosol)

4. 5 deoxyribos 5 ylhomocysteinase (RHCYS), EC 4.4.1.21
   H2O + S-Ribosyl-L-homocysteine => L-Homocysteine + D-Ribose  (cytosol)

5. L methionine R oxide reductase  trdrd (METSR_R1)
   Reduced thioredoxin + L methionine R oxide => H2O + L-Methionine + Oxidized thioredoxin  (cytosol)
   Genes: WP_026879249.1

6. L methionine R oxide  H2O2 (METSR_R2)
   Hydrogen peroxide + L-Methionine => H2O + L methionine R oxide  (cytosol)
   Genes: WP_026879249.1